Organism: Aspergillus tanneri. Proteins placed by automatic annotation (unreviewed entries).

Sub-pathway: (S)-3-hydroxy-3-methylglutaryl-CoA from 3-isovaleryl-CoA
Step 2 of 3: methylcrotonoyl-CoA carboxylase (EC 6.4.1.4). Genes: EYZ11_010284 (A0A4S3J7W4)
  3-methylbut-2-enoyl-CoA + hydrogencarbonate + ATP = 3-methyl-(2E)-glutaconyl-CoA + ADP + phosphate + H(+) [RHEA:13589]

Pathway: L-leucine degradation (amino-acid degradation) in Aspergillus tanneri.
